Organism: Mesobacillus selenatarsenatis SF-1. Proteins placed by automatic annotation (unreviewed entries).

Sub-pathway: 1-deoxy-D-xylulose 5-phosphate from D-glyceraldehyde 3-phosphate and pyruvate
Step 1 of 1: 1-deoxy-D-xylulose-5-phosphate synthase (EC 2.2.1.7). Genes: dxs (SAMD00020551_4512, A0A0A8X8T3)
  D-glyceraldehyde 3-phosphate + pyruvate + H(+) = 1-deoxy-D-xylulose 5-phosphate + CO2 [RHEA:12605]

Pathway: 1-deoxy-D-xylulose 5-phosphate biosynthesis (metabolic intermediate biosynthesis) in Mesobacillus selenatarsenatis SF-1.
